L-phenylalanine biosynthesis in Methylovulum psychrotolerans

Class: Amino-acid biosynthesis. Proteins placed by automatic annotation (unreviewed entries).

Sub-pathway: phenylpyruvate from prephenate
Step 1 of 1: prephenate dehydratase (EC 4.2.1.51); chorismate mutase (EC 5.4.99.5). Genes: pheA (AADEFJLK_03862, A0A1Z4C5I8)
  prephenate + H(+) = 3-phenylpyruvate + CO2 + H2O [RHEA:21648]
  chorismate = prephenate [RHEA:13897]
